# Lipid metabolism > galactolipid and sulfolipid biosynthesis > phosphatidate phosphatase

Organism: Cenchrus purpureus
Source: MapMan bin assignment (PLAZA 5.0)

Genes assigned to this bin (6):
- GWHGAORA001332
- GWHGAORA001331
- GWHGAORA043373
- GWHGAORA003248
- GWHGAORA001349
- GWHGAORA038198

Identifier: 5.3.1
Parent bin: Lipid metabolism > galactolipid and sulfolipid biosynthesis
